L-valine biosynthesis in Pyxidicoccus fallax

Class: Amino-acid biosynthesis. Proteins placed by automatic annotation (unreviewed entries).

Sub-pathway: L-valine from pyruvate
Step 4 of 4: branched-chain-amino-acid transaminase (EC 2.6.1.42). Genes: ilvE (HG543_24245, A0A848LJS9)
  L-leucine + 2-oxoglutarate = 4-methyl-2-oxopentanoate + L-glutamate [RHEA:18321]
  L-valine + 2-oxoglutarate = 3-methyl-2-oxobutanoate + L-glutamate [RHEA:24813]
  L-isoleucine + 2-oxoglutarate = (S)-3-methyl-2-oxopentanoate + L-glutamate [RHEA:24801]
